A KEGG organism pathway
Organism: Zeus faber (John dory) (Eukaryotes > Animals > Fishes > Zeiformes)
The steps and any description are KEGG's general ones. This genome's genes are matched to them by orthology.
Only part of this genome's gene assignments is listed here.

Reactions:
Propanoyl-CoA <=> Propenoyl-CoA. Propanoyl-CoA + Oxygen <=> Propenoyl-CoA + Hydrogen peroxide (R12356, EC 1.3.3.6). Catalysed by acyl-CoA oxidase: acox1 (307229646).
Propenoyl-CoA <=> 3-Hydroxypropionyl-CoA. 3-Hydroxypropionyl-CoA <=> Propenoyl-CoA + H2O (R03045, EC 4.2.1.17). Catalysed by enoyl-CoA hydratase / 3-hydroxyacyl-CoA dehydrogenase / 3,2-trans-enoyl-CoA isomerase: ehhadh (307244528).
3-Hydroxypropionyl-CoA <=> 3-Hydroxypropanoate. 3-Hydroxypropanoate + CoA <=> 3-Hydroxypropionyl-CoA + H2O (R03158, EC 3.1.2.4). Catalysed by 3-hydroxyisobutyryl-CoA hydrolase: hibch (307243817).
3-Aminopropanal => beta-Alanine. 3-Aminopropanal + NAD+ + H2O <=> beta-Alanine + NADH + H+ (R00904, EC 1.2.1.3). Catalysed by aldehyde dehydrogenase family 9 member A1: aldh9a1a.1 (307231209), aldh9a1b (307237598).
4-Aminobutyraldehyde => 4-Aminobutanoate. 4-Aminobutyraldehyde + NAD+ + H2O <=> 4-Aminobutanoate + NADH + H+ (R02549, EC 1.2.1.3). Catalysed by aldehyde dehydrogenase family 9 member A1: aldh9a1a.1, aldh9a1b.
1,3-Diaminopropane => 3-Aminopropanal. 1,3-Diaminopropane + Oxygen + H2O <=> 3-Aminopropanal + Ammonia + Hydrogen peroxide (R03139, EC 1.4.3.21). Catalysed by primary-amine oxidase: LOC307236392 (307236392), LOC307236947 (307236947).

Name of this pathway: beta-Alanine metabolism - Zeus faber (John dory)
KEGG pathway zfa00410
Class: Metabolism > Metabolism of other amino acids
